MapMan bin: Vesicle trafficking > endocytic trafficking > ESCRT-mediated sorting > ESCRT-III complex
Species: Solanum tuberosum
Database: MapMan bin assignment (PLAZA 5.0)
Identifier: 22.4.1.3
Parent bin: Vesicle trafficking > endocytic trafficking > ESCRT-mediated sorting
Child terms with annotated genes: Vesicle trafficking > endocytic trafficking > ESCRT-mediated sorting > ESCRT-III complex > component VPS32/SNF7 (4); Vesicle trafficking > endocytic trafficking > ESCRT-mediated sorting > ESCRT-III complex > component VPS2/CHMP2 (4); Vesicle trafficking > endocytic trafficking > ESCRT-mediated sorting > ESCRT-III complex > component VPS24 (2); Vesicle trafficking > endocytic trafficking > ESCRT-mediated sorting > ESCRT-III complex > associated component VPS46/CHMP1 (3); Vesicle trafficking > endocytic trafficking > ESCRT-mediated sorting > ESCRT-III complex > associated component VPS60 (2); Vesicle trafficking > endocytic trafficking > ESCRT-mediated sorting > ESCRT-III complex > associated component FREE1 (3); Vesicle trafficking > endocytic trafficking > ESCRT-mediated sorting > ESCRT-III complex > regulatory component PROS (1)

Vesicle trafficking > endocytic trafficking > ESCRT-mediated sorting > ESCRT-III complex > component VPS32/SNF7 (4):
- PGSC0003DMG400008614
- LOC102604550 (vacuolar protein sorting-associated protein 32 homolog 2)
- LOC102581914 (vacuolar protein sorting-associated protein 32 homolog 2-like)
- PGSC0003DMG400013827

Vesicle trafficking > endocytic trafficking > ESCRT-mediated sorting > ESCRT-III complex > component VPS2/CHMP2 (4):
- PGSC0003DMG400014701
- PGSC0003DMG400021197
- LOC102586046 (vacuolar protein sorting-associated protein 2 homolog 3-like)
- LOC102595344 (vacuolar protein sorting-associated protein 2 homolog 1)

Vesicle trafficking > endocytic trafficking > ESCRT-mediated sorting > ESCRT-III complex > component VPS24 (2):
- LOC102591547 (vacuolar protein sorting-associated protein 24 homolog 1-like)
- LOC102599161 (vacuolar protein sorting-associated protein 24 homolog 1-like)

Vesicle trafficking > endocytic trafficking > ESCRT-mediated sorting > ESCRT-III complex > associated component VPS46/CHMP1 (3):
LOC102583560, LOC102596846, LOC102590205

Vesicle trafficking > endocytic trafficking > ESCRT-mediated sorting > ESCRT-III complex > associated component VPS60 (2):
- LOC102578965 (charged multivesicular body protein 5-like)
- LOC102585470 (charged multivesicular body protein 5-like)

Vesicle trafficking > endocytic trafficking > ESCRT-mediated sorting > ESCRT-III complex > associated component FREE1 (3):
- LOC102586445 (protein FREE1-like)
- LOC102600420 (protein FREE1-like)
- LOC102605585 (protein FREE1)

Vesicle trafficking > endocytic trafficking > ESCRT-mediated sorting > ESCRT-III complex > regulatory component PROS (1):
- LOC102580506 (probable DNA-directed RNA polymerase subunit delta)
